Organism: Cucumis sativus

Inferred computationally, by protein orthology, from the curated rice pathway; names of forms and residue numbers follow that pathway's proteins.

Steps (the source gives no order):

Step 1: Expression of CINV1
Outputs: LOC101214631
Location: cytosol

Step 2: Expression of DGL1
Outputs: LOC101209991
Location: nucleoplasm

Step 3: Expression of ERF2
Outputs: LOC101207788
Location: nucleoplasm

Step 4: Expression of GATB
Outputs: Csa_2G170810
Location: mitochondrial matrix

Step 5: Expression of GLU3
Outputs: LOC101212273
Location: plasma membrane

Step 6: Expression of GNA1
Outputs: LOC101205054
Location: cytosol

Step 7: Expression of MOGS
Outputs: LOC101210818
Location: endoplasmic reticulum membrane

Step 8: Expression of TOP1
Outputs: LOC101222429
Location: nucleoplasm

Step 9: Expression of ORC3
Outputs: LOC101215291
Location: nucleoplasm

Step 10: Proteosomal degradation of IAA13
Inputs: Homologues of OsIAA11
Location: nucleoplasm
Where:
  Homologues of OsIAA11 = any of LOC101216767, LOC101211184, LOC101217325, LOC101212477, LOC101218948, LOC101205299

Step 11: Expression of LBD1-8
Outputs: Homologues of LBD1-8
Location: nucleoplasm
Where:
  Homologues of LBD1-8 = any of LOC101214467, LOC101219425

Members (17): Csa_2G170810, LOC101205054, LOC101205299, LOC101207788, LOC101209991, LOC101210818, LOC101211184, LOC101212273, LOC101212477, LOC101214467, LOC101214631, LOC101215291, LOC101216767, LOC101217325, LOC101218948, LOC101219425, LOC101222429

Pathway: Primary root development
Plant Reactome R-CSA-9030654; GO: primary root development (GO:0080022)

Parent pathway: Root structure development